S-adenosyl-L-methionine biosynthesis in Grimontia marina

Class: Amino-acid biosynthesis. Proteins placed by automatic annotation (unreviewed entries).

Sub-pathway: S-adenosyl-L-methionine from L-methionine
Step 1 of 1: methionine adenosyltransferase (EC 2.5.1.6). Genes: metK (GMA8713_00726, A0A128EW91)
  L-methionine + ATP + H2O = S-adenosyl-L-methionine + phosphate + diphosphate [RHEA:21080]
